UMP biosynthesis via salvage pathway in Halonotius pteroides

Class: Pyrimidine metabolism. Proteins placed by automatic annotation (unreviewed entries).

Sub-pathway: UMP from uracil
Step 1 of 1: uracil phosphoribosyltransferase (EC 2.4.2.9). Genes: upp (DP106_01700, A0A3A6QE08)
  UMP + diphosphate = 5-phospho-alpha-D-ribose 1-diphosphate + uracil [RHEA:13017]
